Pathway: Lipoic acid metabolism - Pseudarthrobacter oxydans
KEGG pathway pok00785
Organism: Pseudarthrobacter oxydans (Prokaryotes > Bacteria > Actinomycetota > Pseudarthrobacter)
Genes are placed on KEGG's reference pathway by orthology. The organism may not use every step.
Class: Metabolism > Metabolism of cofactors and vitamins

Pyruvate oxidation, pyruvate => acetyl-CoA (module M00307, complete in this genome)
(1) Pyruvate + Thiamin diphosphate => 2-(alpha-Hydroxyethyl)thiamine diphosphate. Pyruvate + Thiamin diphosphate <=> 2-(alpha-Hydroxyethyl)thiamine diphosphate + CO2 (R00014, EC 1.2.4.1). Catalysed by pyruvate dehydrogenase E1 component subunit alpha: pdhA (SMD14_00665); pyruvate dehydrogenase E1 component subunit beta: SMD14_00660; pyruvate dehydrogenase E1 component: aceE (SMD14_11965), aceE (SMD14_16965).
(2) 2-(alpha-Hydroxyethyl)thiamine diphosphate + Enzyme N6-(lipoyl)lysine <=> [Dihydrolipoyllysine-residue acetyltransferase] S-acetyldihydrolipoyllysine + Thiamin diphosphate (R03270, EC 1.2.4.1). Catalysed by pyruvate dehydrogenase E1 component subunit alpha: pdhA; pyruvate dehydrogenase E1 component subunit beta: SMD14_00660; pyruvate dehydrogenase E1 component: aceE.
(3) [Dihydrolipoyllysine-residue acetyltransferase] S-acetyldihydrolipoyllysine => Acetyl-CoA + Enzyme N6-(dihydrolipoyl)lysine. Acetyl-CoA + Enzyme N6-(dihydrolipoyl)lysine <=> CoA + [Dihydrolipoyllysine-residue acetyltransferase] S-acetyldihydrolipoyllysine (R02569, EC 2.3.1.12). Catalysed by pyruvate dehydrogenase E2 component (dihydrolipoyllysine-residue acetyltransferase): SMD14_00655, SMD14_05005, sucB (SMD14_08220), SMD14_08840.
* Alternative to steps 1-3: Pyruvate => Acetyl-CoA. Pyruvate + CoA + NAD+ <=> Acetyl-CoA + CO2 + NADH + H+ (R00209, EC 1.2.1.104). Catalysed by pyruvate dehydrogenase E1 component subunit alpha: pdhA; pyruvate dehydrogenase E1 component subunit beta: SMD14_00660; pyruvate dehydrogenase E1 component: aceE; dihydrolipoyl dehydrogenase: lpdA (SMD14_08225); pyruvate dehydrogenase E2 component (dihydrolipoyllysine-residue acetyltransferase): SMD14_00655, SMD14_05005, sucB, SMD14_08840.
(4) Enzyme N6-(dihydrolipoyl)lysine <=> Enzyme N6-(lipoyl)lysine. Enzyme N6-(dihydrolipoyl)lysine + NAD+ <=> Enzyme N6-(lipoyl)lysine + NADH + H+ (R07618, EC 1.8.1.4). Catalysed by dihydrolipoyl dehydrogenase: lpdA.

Lipoic acid biosynthesis, plants and bacteria, octanoyl-ACP => dihydrolipoyl-E2/H (module M00881, complete in this genome)
(1) Octanoyl-[acp] => [Lipoyl-carrier protein E2]-N6-octanoyl-L-lysine. Octanoyl-[acp] + Lipoyl-carrier protein E2 <=> [Lipoyl-carrier protein E2]-N6-octanoyl-L-lysine + Acyl-carrier protein (R12427, EC 2.3.1.181). Catalysed by lipoyl(octanoyl) transferase: lipB (SMD14_08190).
(2) [Lipoyl-carrier protein E2]-N6-octanoyl-L-lysine => Enzyme N6-(dihydrolipoyl)lysine. [Lipoyl-carrier protein E2]-N6-octanoyl-L-lysine + [Fe-S] cluster scaffold protein carrying a [4Fe-4S]2+ cluster + 2 S-Adenosyl-L-methionine + 2 Reduced [2Fe-2S] ferredoxin + 8 H+ <=> Enzyme N6-(dihydrolipoyl)lysine + [Fe-S] cluster scaffold protein + 2 Hydrogen sulfide + 4 Fe2+ + 2 L-Methionine + 2 5'-Deoxyadenosine + 2 Oxidized [2Fe-2S] ferredoxin (R12423, EC 2.8.1.8). Catalysed by lipoyl synthase: lipA (SMD14_05070), lipA (SMD14_08185), lipA (SMD14_17395).
(3) From the substrate of step 1: Octanoyl-[acp] => [Glycine cleavage system H]-N6-octanoyl-L-lysine. Octanoyl-[acp] + Glycine cleavage system H <=> [Glycine cleavage system H]-N6-octanoyl-L-lysine + Acyl-carrier protein (R12428, EC 2.3.1.181). Catalysed by lipoyl(octanoyl) transferase: lipB.
(4) [Glycine cleavage system H]-N6-octanoyl-L-lysine => Dihydrolipoylprotein. [Glycine cleavage system H]-N6-octanoyl-L-lysine + [Fe-S] cluster scaffold protein carrying a [4Fe-4S]2+ cluster + 2 S-Adenosyl-L-methionine + 2 Reduced [2Fe-2S] ferredoxin + 8 H+ <=> Dihydrolipoylprotein + [Fe-S] cluster scaffold protein + 2 Hydrogen sulfide + 4 Fe2+ + 2 L-Methionine + 2 5'-Deoxyadenosine + 2 Oxidized [2Fe-2S] ferredoxin (R12424, EC 2.8.1.8). Catalysed by lipoyl synthase: lipA.

Glycine cleavage system (module M00621, complete in this genome)
(1) Glycine + Lipoylprotein <=> [Protein]-S8-aminomethyldihydrolipoyllysine + CO2 (R03425, EC 1.4.4.2). Catalysed by glycine cleavage system P protein (glycine dehydrogenase): gcvP (SMD14_03950), gcvP (SMD14_17420).
(2) [Protein]-S8-aminomethyldihydrolipoyllysine + Tetrahydrofolate <=> Dihydrolipoylprotein + 5,10-Methylenetetrahydrofolate + Ammonia (R04125, EC 2.1.2.10). Catalysed by glycine cleavage system T protein (aminomethyltransferase): gcvT (SMD14_03955), gcvT (SMD14_17415).
(3) Dihydrolipoylprotein <=> Lipoylprotein. Dihydrolipoylprotein + NAD+ <=> Lipoylprotein + NADH + H+ (R03815, EC 1.8.1.4). Catalysed by dihydrolipoyl dehydrogenase: lpdA.
(4) From the substrate of step 2: Glycine + Tetrahydrofolate => Ammonia + 5,10-Methylenetetrahydrofolate. Glycine + Tetrahydrofolate + NAD+ <=> 5,10-Methylenetetrahydrofolate + Ammonia + CO2 + NADH + H+ (R01221, EC 1.4.1.27). Catalysed by glycine cleavage system P protein (glycine dehydrogenase): gcvP; dihydrolipoyl dehydrogenase: lpdA; glycine cleavage system T protein (aminomethyltransferase): gcvT; glycine cleavage system H protein: gcvH (SMD14_07895), gcvH (SMD14_17410).

Further reactions
* Dihydrolipoylprotein => Enzyme N6-(dihydrolipoyl)lysine. Dihydrolipoylprotein + Lipoyl-carrier protein E2 <=> Glycine cleavage system H + Enzyme N6-(dihydrolipoyl)lysine (R12432, EC 2.3.1.204). Catalysed by lipoyl-[GcvH]:protein N-lipoyltransferase: SMD14_10935.
* Links Enzyme N6-(dihydrolipoyl)lysine + 2-Methylpropanoyl-CoA and [Dihydrolipoyllysine-residue (2-methylpropanoyl)transferase] S-(2-methylpropanoyl)dihydrolipoyllysine. 2-Methylpropanoyl-CoA + Enzyme N6-(dihydrolipoyl)lysine <=> CoA + [Dihydrolipoyllysine-residue (2-methylpropanoyl)transferase] S-(2-methylpropanoyl)dihydrolipoyllysine (R02662, EC 2.3.1.168). Catalysed by 2-oxoisovalerate dehydrogenase E2 component (dihydrolipoyl transacylase): SMD14_07145, SMD14_15580, SMD14_19610.
* Links Enzyme N6-(dihydrolipoyl)lysine + (S)-2-Methylbutanoyl-CoA and [Dihydrolipoyllysine-residue (2-methylpropanoyl)transferase] S-(2-methylbutanoyl)dihydrolipoyllysine. (S)-2-Methylbutanoyl-CoA + Enzyme N6-(dihydrolipoyl)lysine <=> CoA + [Dihydrolipoyllysine-residue (2-methylpropanoyl)transferase] S-(2-methylbutanoyl)dihydrolipoyllysine (R03174, EC 2.3.1.168). Catalysed by 2-oxoisovalerate dehydrogenase E2 component (dihydrolipoyl transacylase): SMD14_07145, SMD14_15580, SMD14_19610.
* Links Enzyme N6-(dihydrolipoyl)lysine + 3-Methylbutanoyl-CoA and [Dihydrolipoyllysine-residue (2-methylpropanoyl)transferase] S-(3-methylbutanoyl)dihydrolipoyllysine. 3-Methylbutanoyl-CoA + Enzyme N6-(dihydrolipoyl)lysine <=> CoA + [Dihydrolipoyllysine-residue (2-methylpropanoyl)transferase] S-(3-methylbutanoyl)dihydrolipoyllysine (R04097, EC 2.3.1.168). Catalysed by 2-oxoisovalerate dehydrogenase E2 component (dihydrolipoyl transacylase): SMD14_07145, SMD14_15580, SMD14_19610.
* 2-Oxoglutarate + Thiamin diphosphate => 3-Carboxy-1-hydroxypropyl-ThPP. 2-Oxoglutarate + Thiamin diphosphate <=> 3-Carboxy-1-hydroxypropyl-ThPP + CO2 (R00621, EC 1.2.4.2). Catalysed by multifunctional 2-oxoglutarate metabolism enzyme: SMD14_12820.
* 3-Carboxy-1-hydroxypropyl-ThPP + Enzyme N6-(lipoyl)lysine <=> [Dihydrolipoyllysine-residue succinyltransferase] S-succinyldihydrolipoyllysine + Thiamin diphosphate (R03316, EC 1.2.4.2). Catalysed by multifunctional 2-oxoglutarate metabolism enzyme: SMD14_12820.
* Links Thiamin diphosphate + 3-Methyl-2-oxobutanoic acid and 2-Methyl-1-hydroxypropyl-ThPP. 3-Methyl-2-oxobutanoic acid + Thiamin diphosphate <=> 2-Methyl-1-hydroxypropyl-ThPP + CO2 (R07599, EC 1.2.4.4). Catalysed by 2-oxoisovalerate dehydrogenase E1 component subunit alpha: pdhA (SMD14_07135), SMD14_15590, pdhA (SMD14_19620); 2-oxoisovalerate dehydrogenase E1 component subunit beta: SMD14_07140, SMD14_15585, SMD14_19615; 2-oxoisovalerate dehydrogenase E1 component: SMD14_08845.
* Links 2-Methyl-1-hydroxypropyl-ThPP + Enzyme N6-(lipoyl)lysine and Thiamin diphosphate + [Dihydrolipoyllysine-residue (2-methylpropanoyl)transferase] S-(2-methylpropanoyl)dihydrolipoyllysine. 2-Methyl-1-hydroxypropyl-ThPP + Enzyme N6-(lipoyl)lysine <=> [Dihydrolipoyllysine-residue (2-methylpropanoyl)transferase] S-(2-methylpropanoyl)dihydrolipoyllysine + Thiamin diphosphate (R07600, EC 1.2.4.4). Catalysed by 2-oxoisovalerate dehydrogenase E1 component subunit alpha: pdhA, SMD14_15590; 2-oxoisovalerate dehydrogenase E1 component subunit beta: SMD14_07140, SMD14_15585, SMD14_19615; 2-oxoisovalerate dehydrogenase E1 component: SMD14_08845.
* Links Thiamin diphosphate + 4-Methyl-2-oxopentanoate and 3-Methyl-1-hydroxybutyl-ThPP. 4-Methyl-2-oxopentanoate + Thiamin diphosphate <=> 3-Methyl-1-hydroxybutyl-ThPP + CO2 (R07601, EC 1.2.4.4). Catalysed by 2-oxoisovalerate dehydrogenase E1 component subunit alpha: pdhA, SMD14_15590; 2-oxoisovalerate dehydrogenase E1 component subunit beta: SMD14_07140, SMD14_15585, SMD14_19615; 2-oxoisovalerate dehydrogenase E1 component: SMD14_08845.
* Links 3-Methyl-1-hydroxybutyl-ThPP + Enzyme N6-(lipoyl)lysine and Thiamin diphosphate + [Dihydrolipoyllysine-residue (2-methylpropanoyl)transferase] S-(3-methylbutanoyl)dihydrolipoyllysine. 3-Methyl-1-hydroxybutyl-ThPP + Enzyme N6-(lipoyl)lysine <=> [Dihydrolipoyllysine-residue (2-methylpropanoyl)transferase] S-(3-methylbutanoyl)dihydrolipoyllysine + Thiamin diphosphate (R07602, EC 1.2.4.4). Catalysed by 2-oxoisovalerate dehydrogenase E1 component subunit alpha: pdhA, SMD14_15590; 2-oxoisovalerate dehydrogenase E1 component subunit beta: SMD14_07140, SMD14_15585, SMD14_19615; 2-oxoisovalerate dehydrogenase E1 component: SMD14_08845.
* Links Thiamin diphosphate + (S)-3-Methyl-2-oxopentanoic acid and 2-Methyl-1-hydroxybutyl-ThPP. (S)-3-Methyl-2-oxopentanoic acid + Thiamin diphosphate <=> 2-Methyl-1-hydroxybutyl-ThPP + CO2 (R07603, EC 1.2.4.4). Catalysed by 2-oxoisovalerate dehydrogenase E1 component subunit alpha: pdhA, SMD14_15590; 2-oxoisovalerate dehydrogenase E1 component subunit beta: SMD14_07140, SMD14_15585, SMD14_19615; 2-oxoisovalerate dehydrogenase E1 component: SMD14_08845.
* Links 2-Methyl-1-hydroxybutyl-ThPP + Enzyme N6-(lipoyl)lysine and Thiamin diphosphate + [Dihydrolipoyllysine-residue (2-methylpropanoyl)transferase] S-(2-methylbutanoyl)dihydrolipoyllysine. 2-Methyl-1-hydroxybutyl-ThPP + Enzyme N6-(lipoyl)lysine <=> [Dihydrolipoyllysine-residue (2-methylpropanoyl)transferase] S-(2-methylbutanoyl)dihydrolipoyllysine + Thiamin diphosphate (R07604, EC 1.2.4.4). Catalysed by 2-oxoisovalerate dehydrogenase E1 component subunit alpha: pdhA, SMD14_15590; 2-oxoisovalerate dehydrogenase E1 component subunit beta: SMD14_07140, SMD14_15585, SMD14_19615; 2-oxoisovalerate dehydrogenase E1 component: SMD14_08845.
* [Dihydrolipoyllysine-residue succinyltransferase] S-succinyldihydrolipoyllysine => Succinyl-CoA + Enzyme N6-(dihydrolipoyl)lysine. Succinyl-CoA + Enzyme N6-(dihydrolipoyl)lysine <=> CoA + [Dihydrolipoyllysine-residue succinyltransferase] S-succinyldihydrolipoyllysine (R02570, EC 2.3.1.61). Catalysed by multifunctional 2-oxoglutarate metabolism enzyme: SMD14_12820.
* (R)-Lipoate => Lipoyl-AMP. ATP + (R)-Lipoate <=> Diphosphate + Lipoyl-AMP (R07770, EC 6.3.1.20). Catalysed by lipoate---protein ligase: SMD14_10000.
* Octanoic acid => [Lipoyl-carrier protein E2]-N6-octanoyl-L-lysine. ATP + Octanoic acid + Lipoyl-carrier protein E2 <=> [Lipoyl-carrier protein E2]-N6-octanoyl-L-lysine + AMP + Diphosphate (R12429, EC 6.3.1.20). Catalysed by lipoate---protein ligase: SMD14_10000.
* (R)-Lipoate => Lipoylprotein. ATP + (R)-Lipoate + Glycine cleavage system H <=> Lipoylprotein + AMP + Diphosphate (R12433, EC 6.3.1.20). Catalysed by lipoate---protein ligase: SMD14_10000.
* Dihydrolipoate => Dihydrolipoyl-AMP. ATP + Dihydrolipoate <=> Dihydrolipoyl-AMP + Diphosphate (R12434). Catalysed by lipoate---protein ligase: SMD14_10000.
* (R)-Lipoate => Enzyme N6-(lipoyl)lysine. ATP + (R)-Lipoate + Lipoyl-carrier protein E2 <=> Enzyme N6-(lipoyl)lysine + AMP + Diphosphate (R12449, EC 6.3.1.20). Catalysed by lipoate---protein ligase: SMD14_10000.

Modules complete in this genome
* Glycine cleavage system (M00621)
* Pyruvate oxidation, pyruvate => acetyl-CoA (M00307)
* Lipoic acid biosynthesis, plants and bacteria, octanoyl-ACP => dihydrolipoyl-E2/H (M00881)
